arsenate detoxification II (glutaredoxin)

Organism: Zea mays CML69
Source: MaizeGDB_E2P2_CML69 E2P2 pathway table (computationally predicted pathway/genome database)

Identifier: PWY-4621
Pathway class: Arsenic Compound Detoxification
Evidence in the reference record: computational

Reaction steps:
1. arsenate + glutathione + a reduced glutaredoxin + 2 H+ => arsenous acid + a [glutaredoxin]-glutathione disulfide + H2O (EC 1.20.4.1; RXN-982)
   enzyme: arsenate reductase (glutathione/glutaredoxin), encoded by Zm00020ab000630, Zm00020ab026330, Zm00020ab026340, Zm00020ab399380, Zm00020ab449480
2. ATP [in] + arsenite [in] + H2O [in] => ADP [in] + arsenite [out] + phosphate [in] + H+ [in] (EC 7.3.2.7; 3.6.3.16-RXN)
   no enzyme is linked to this step in the database

Genes (5): Zm00020ab000630, Zm00020ab026330, Zm00020ab026340, Zm00020ab399380, Zm00020ab449480
